Organism: Aquilegia oxysepala
Source: MapMan bin assignment (PLAZA 5.0)

Genes assigned to this bin (1):
- Aqoxy7G04099

MapMan bin: Vesicle trafficking > post-Golgi trafficking > vesicle tethering > TRAPP-II complex-specific components > component TRS130/CLUB
Identifier: 22.3.4.6.2
Parent bin: Vesicle trafficking > post-Golgi trafficking > vesicle tethering > TRAPP-II complex-specific components
